Organism: Rodentibacter heidelbergensis. Proteins placed by automatic annotation (unreviewed entries).

Member: N-acetylmuramic acid 6-phosphate etherase (EC 4.2.1.126). Genes: murQ (BKK48_06940, A0A1V3I8T7)
  N-acetyl-D-muramate 6-phosphate + H2O = N-acetyl-D-glucosamine 6-phosphate + (R)-lactate [RHEA:26410]

Pathway: N-acetylmuramate degradation (amino-sugar metabolism) in Rodentibacter heidelbergensis.
